Hopanoid biosynthesis in Actinoalloteichus hoggarensis

Class: Secondary metabolite biosynthesis. Proteins placed by automatic annotation (unreviewed entries).

Other members. Genes: shc (AHOG_12025, A0A221W2N2)
